MapMan bin: RNA processing > messenger ribonucleoparticle (mRNP) export > TREX/THO mRNP trafficking complex > regulatory mRNA export factor (SDE5)
Species: Ceratophyllum demersum
Database: MapMan bin assignment (PLAZA 5.0)
Identifier: 16.10.1.5
Parent bin: RNA processing > messenger ribonucleoparticle (mRNP) export > TREX/THO mRNP trafficking complex

Genes assigned to this bin (2):
- CDE02G4208
- CDE10G1189
